Pathway: Cytoskeleton in muscle cells - Typha angustifolia (narrow-leaf cattail)
KEGG pathway tang04820
Organism: Typha angustifolia (narrow-leaf cattail) (Eukaryotes > Plants > Monocots > Cattail family)
Genes are placed on KEGG's reference pathway by orthology. The organism may not use every step.
Only part of this genome's gene assignments is listed here.
Class: Cellular Processes > Cell motility

Genes:
* 140776733: AMP deaminase [K01490; EC 3.5.4.6]
* 140775374: F-actin-capping protein subunit alpha [K10364]
* 140779664: F-actin-capping protein subunit beta [K10365]
